Organism: Triticum dicoccoides
Source: MapMan bin assignment (PLAZA 5.0)

Genes assigned to this bin (8):
LOC119286513 LOC119328890 LOC119348955 TRIDC1AG013150 TRIDC3AG013600 TRIDC3BG018140 TRIDC5AG007780 TRIDC5BG009160

MapMan bin: Multi-process regulation > RAM (Regulation of Ace2 and Morphogenesis) signalling > protein kinase component (NDR)
Identifier: 27.12.1
Parent bin: Multi-process regulation > RAM (Regulation of Ace2 and Morphogenesis) signalling
